Fatty acid biosynthesis - Bacillus shivajii
KEGG pathway bshi00061
Organism: Bacillus shivajii (Prokaryotes > Bacteria > Bacilli > Bacillus)
The steps and any description are KEGG's general ones. This genome's genes are matched to them by orthology.
Only part of this genome's gene assignments is listed here.
Class: Metabolism > Lipid metabolism

Fatty acid biosynthesis, elongation (module M00083, complete in this genome):
(1) Acetyl-[acyl-carrier protein] + Malonyl-[acyl-carrier protein] => Acetoacetyl-[acp]. Acetyl-[acyl-carrier protein] + Malonyl-[acyl-carrier protein] <=> Acetoacetyl-[acp] + CO2 + Acyl-carrier protein (R04355, EC 2.3.1.179). Catalysed by 3-oxoacyl-[acyl-carrier-protein] synthase II: fabF (LGQ02_14050).
(2) Acetoacetyl-[acp] <=> (3R)-3-Hydroxybutanoyl-[acyl-carrier protein]. (3R)-3-Hydroxybutanoyl-[acyl-carrier protein] + NADP+ <=> Acetoacetyl-[acp] + NADPH + H+ (R04533, EC 1.1.1.100). Catalysed by 3-oxoacyl-[acyl-carrier protein] reductase: LGQ02_04795, LGQ02_12390, fabG (LGQ02_12965), LGQ02_15695.
(3) (3R)-3-Hydroxybutanoyl-[acyl-carrier protein] <=> But-2-enoyl-[acyl-carrier protein]. (3R)-3-Hydroxybutanoyl-[acyl-carrier protein] <=> But-2-enoyl-[acyl-carrier protein] + H2O (R04428, EC 4.2.1.59). Catalysed by 3-hydroxyacyl-[acyl-carrier-protein] dehydratase: fabZ (LGQ02_19810).
(4) But-2-enoyl-[acyl-carrier protein] <=> Butyryl-[acp]. Butyryl-[acp] + NAD+ <=> But-2-enoyl-[acyl-carrier protein] + NADH + H+ (R04429, EC 1.3.1.9). Catalysed by enoyl-[acyl-carrier protein] reductase I: fabI (LGQ02_13895). Alternatively: Butyryl-[acp] + NADP+ <=> But-2-enoyl-[acyl-carrier protein] + NADPH + H+ (R04430, EC 1.3.1.10, 1.3.1.104). Catalysed by enoyl-[acyl-carrier protein] reductase I: fabI; enoyl-[acyl-carrier protein] reductase III: fabL (LGQ02_04825).
(5) Butyryl-[acp] + Malonyl-[acyl-carrier protein] => 3-Oxohexanoyl-[acp]. Butyryl-[acp] + Malonyl-[acyl-carrier protein] <=> 3-Oxohexanoyl-[acp] + CO2 + Acyl-carrier protein (R04952, EC 2.3.1.179). Catalysed by 3-oxoacyl-[acyl-carrier-protein] synthase II: fabF.
(6) 3-Oxohexanoyl-[acp] <=> (3R)-3-Hydroxyhexanoyl-[acyl-carrier protein]. (3R)-3-Hydroxyhexanoyl-[acyl-carrier protein] + NADP+ <=> 3-Oxohexanoyl-[acp] + NADPH + H+ (R04953, EC 1.1.1.100). Catalysed by 3-oxoacyl-[acyl-carrier protein] reductase: LGQ02_04795, LGQ02_12390, fabG, LGQ02_15695.
(7) (3R)-3-Hydroxyhexanoyl-[acyl-carrier protein] <=> trans-Hex-2-enoyl-[acp]. (3R)-3-Hydroxyhexanoyl-[acyl-carrier protein] <=> trans-Hex-2-enoyl-[acp] + H2O (R04954, EC 4.2.1.59). Catalysed by 3-hydroxyacyl-[acyl-carrier-protein] dehydratase: fabZ.
(8) trans-Hex-2-enoyl-[acp] <=> Hexanoyl-[acp]. Hexanoyl-[acp] + NAD+ <=> trans-Hex-2-enoyl-[acp] + NADH + H+ (R04955, EC 1.3.1.9). Catalysed by enoyl-[acyl-carrier protein] reductase I: fabI. Alternatively: Hexanoyl-[acp] + NADP+ <=> trans-Hex-2-enoyl-[acp] + NADPH + H+ (R04956, EC 1.3.1.10, 1.3.1.104). Catalysed by enoyl-[acyl-carrier protein] reductase I: fabI; enoyl-[acyl-carrier protein] reductase III: fabL.
(9) Hexanoyl-[acp] + Malonyl-[acyl-carrier protein] => 3-Oxooctanoyl-[acp]. Hexanoyl-[acp] + Malonyl-[acyl-carrier protein] <=> 3-Oxooctanoyl-[acp] + CO2 + Acyl-carrier protein (R04957, EC 2.3.1.179). Catalysed by 3-oxoacyl-[acyl-carrier-protein] synthase II: fabF.
(10) 3-Oxooctanoyl-[acp] <=> (3R)-3-Hydroxyoctanoyl-[acyl-carrier protein]. (3R)-3-Hydroxyoctanoyl-[acyl-carrier protein] + NADP+ <=> 3-Oxooctanoyl-[acp] + NADPH + H+ (R04536, EC 1.1.1.100). Catalysed by 3-oxoacyl-[acyl-carrier protein] reductase: LGQ02_04795, LGQ02_12390, fabG, LGQ02_15695.
(11) (3R)-3-Hydroxyoctanoyl-[acyl-carrier protein] <=> trans-Oct-2-enoyl-[acp]. (3R)-3-Hydroxyoctanoyl-[acyl-carrier protein] <=> trans-Oct-2-enoyl-[acp] + H2O (R04537, EC 4.2.1.59). Catalysed by 3-hydroxyacyl-[acyl-carrier-protein] dehydratase: fabZ.
(12) trans-Oct-2-enoyl-[acp] <=> Octanoyl-[acp]. Octanoyl-[acp] + NAD+ <=> trans-Oct-2-enoyl-[acp] + NADH + H+ (R04958, EC 1.3.1.9). Catalysed by enoyl-[acyl-carrier protein] reductase I: fabI. Alternatively: Octanoyl-[acp] + NADP+ <=> trans-Oct-2-enoyl-[acp] + NADPH + H+ (R04959, EC 1.3.1.10, 1.3.1.104). Catalysed by enoyl-[acyl-carrier protein] reductase I: fabI; enoyl-[acyl-carrier protein] reductase III: fabL.
(13) Octanoyl-[acp] + Malonyl-[acyl-carrier protein] => 3-Oxodecanoyl-[acp]. Octanoyl-[acp] + Malonyl-[acyl-carrier protein] <=> 3-Oxodecanoyl-[acp] + CO2 + Acyl-carrier protein (R04960, EC 2.3.1.179). Catalysed by 3-oxoacyl-[acyl-carrier-protein] synthase II: fabF.
(14) 3-Oxodecanoyl-[acp] <=> (3R)-3-Hydroxydecanoyl-[acyl-carrier protein]. (3R)-3-Hydroxydecanoyl-[acyl-carrier protein] + NADP+ <=> 3-Oxodecanoyl-[acp] + NADPH (R04534, EC 1.1.1.100). Catalysed by 3-oxoacyl-[acyl-carrier protein] reductase: LGQ02_04795, LGQ02_12390, fabG, LGQ02_15695.
(15) (3R)-3-Hydroxydecanoyl-[acyl-carrier protein] <=> trans-Dec-2-enoyl-[acp]. (3R)-3-Hydroxydecanoyl-[acyl-carrier protein] <=> trans-Dec-2-enoyl-[acp] + H2O (R04535, EC 4.2.1.59). Catalysed by 3-hydroxyacyl-[acyl-carrier-protein] dehydratase: fabZ.
(16) trans-Dec-2-enoyl-[acp] <=> Decanoyl-[acp]. Decanoyl-[acp] + NAD+ <=> trans-Dec-2-enoyl-[acp] + NADH + H+ (R04961, EC 1.3.1.9). Catalysed by enoyl-[acyl-carrier protein] reductase I: fabI. Alternatively: Decanoyl-[acp] + NADP+ <=> trans-Dec-2-enoyl-[acp] + NADPH + H+ (R04962, EC 1.3.1.10, 1.3.1.104). Catalysed by enoyl-[acyl-carrier protein] reductase I: fabI; enoyl-[acyl-carrier protein] reductase III: fabL.
(17) Decanoyl-[acp] + Malonyl-[acyl-carrier protein] => 3-Oxododecanoyl-[acp]. Decanoyl-[acp] + Malonyl-[acyl-carrier protein] <=> 3-Oxododecanoyl-[acp] + CO2 + Acyl-carrier protein (R04963, EC 2.3.1.179). Catalysed by 3-oxoacyl-[acyl-carrier-protein] synthase II: fabF.
(18) 3-Oxododecanoyl-[acp] <=> (3R)-3-Hydroxydodecanoyl-[acyl-carrier protein]. (3R)-3-Hydroxydodecanoyl-[acyl-carrier protein] + NADP+ <=> 3-Oxododecanoyl-[acp] + NADPH + H+ (R04964, EC 1.1.1.100). Catalysed by 3-oxoacyl-[acyl-carrier protein] reductase: LGQ02_04795, LGQ02_12390, fabG, LGQ02_15695.
(19) (3R)-3-Hydroxydodecanoyl-[acyl-carrier protein] <=> trans-Dodec-2-enoyl-[acp]. (3R)-3-Hydroxydodecanoyl-[acyl-carrier protein] <=> trans-Dodec-2-enoyl-[acp] + H2O (R04965, EC 4.2.1.59). Catalysed by 3-hydroxyacyl-[acyl-carrier-protein] dehydratase: fabZ.
(20) trans-Dodec-2-enoyl-[acp] <=> Dodecanoyl-[acyl-carrier protein]. Dodecanoyl-[acyl-carrier protein] + NAD+ <=> trans-Dodec-2-enoyl-[acp] + NADH + H+ (R04724, EC 1.3.1.9). Catalysed by enoyl-[acyl-carrier protein] reductase I: fabI. Alternatively: Dodecanoyl-[acyl-carrier protein] + NADP+ <=> trans-Dodec-2-enoyl-[acp] + NADPH + H+ (R04725, EC 1.3.1.10, 1.3.1.104). Catalysed by enoyl-[acyl-carrier protein] reductase I: fabI; enoyl-[acyl-carrier protein] reductase III: fabL.
(21) Dodecanoyl-[acyl-carrier protein] + Malonyl-[acyl-carrier protein] => 3-Oxotetradecanoyl-[acp]. Dodecanoyl-[acyl-carrier protein] + Malonyl-[acyl-carrier protein] <=> 3-Oxotetradecanoyl-[acp] + CO2 + Acyl-carrier protein (R04726, EC 2.3.1.179). Catalysed by 3-oxoacyl-[acyl-carrier-protein] synthase II: fabF.
(22) 3-Oxotetradecanoyl-[acp] <=> (3R)-3-Hydroxytetradecanoyl-[acyl-carrier protein]. (3R)-3-Hydroxytetradecanoyl-[acyl-carrier protein] + NADP+ <=> 3-Oxotetradecanoyl-[acp] + NADPH + H+ (R04566, EC 1.1.1.100). Catalysed by 3-oxoacyl-[acyl-carrier protein] reductase: LGQ02_04795, LGQ02_12390, fabG, LGQ02_15695.
(23) (3R)-3-Hydroxytetradecanoyl-[acyl-carrier protein] <=> trans-Tetradec-2-enoyl-[acp]. (3R)-3-Hydroxytetradecanoyl-[acyl-carrier protein] <=> trans-Tetradec-2-enoyl-[acp] + H2O (R04568, EC 4.2.1.59). Catalysed by 3-hydroxyacyl-[acyl-carrier-protein] dehydratase: fabZ.
(24) trans-Tetradec-2-enoyl-[acp] <=> Tetradecanoyl-[acp]. Tetradecanoyl-[acp] + NAD+ <=> trans-Tetradec-2-enoyl-[acp] + NADH + H+ (R04966, EC 1.3.1.9). Catalysed by enoyl-[acyl-carrier protein] reductase I: fabI. Alternatively: Tetradecanoyl-[acp] + NADP+ <=> trans-Tetradec-2-enoyl-[acp] + NADPH + H+ (R04967, EC 1.3.1.10, 1.3.1.104). Catalysed by enoyl-[acyl-carrier protein] reductase I: fabI; enoyl-[acyl-carrier protein] reductase III: fabL.
(25) Tetradecanoyl-[acp] + Malonyl-[acyl-carrier protein] => 3-Oxohexadecanoyl-[acp]. Tetradecanoyl-[acp] + Malonyl-[acyl-carrier protein] <=> 3-Oxohexadecanoyl-[acp] + CO2 + Acyl-carrier protein (R04968, EC 2.3.1.179). Catalysed by 3-oxoacyl-[acyl-carrier-protein] synthase II: fabF.
(26) 3-Oxohexadecanoyl-[acp] <=> (3R)-3-Hydroxypalmitoyl-[acyl-carrier protein]. (3R)-3-Hydroxypalmitoyl-[acyl-carrier protein] + NADP+ <=> 3-Oxohexadecanoyl-[acp] + NADPH + H+ (R04543, EC 1.1.1.100). Catalysed by 3-oxoacyl-[acyl-carrier protein] reductase: LGQ02_04795, LGQ02_12390, fabG, LGQ02_15695.
(27) (3R)-3-Hydroxypalmitoyl-[acyl-carrier protein] <=> trans-Hexadec-2-enoyl-[acp]. (3R)-3-Hydroxypalmitoyl-[acyl-carrier protein] <=> trans-Hexadec-2-enoyl-[acp] + H2O (R04544, EC 4.2.1.59). Catalysed by 3-hydroxyacyl-[acyl-carrier-protein] dehydratase: fabZ.
(28) trans-Hexadec-2-enoyl-[acp] <=> Hexadecanoyl-[acp]. Hexadecanoyl-[acp] + NAD+ <=> trans-Hexadec-2-enoyl-[acp] + NADH + H+ (R04969, EC 1.3.1.9). Catalysed by enoyl-[acyl-carrier protein] reductase I: fabI. Alternatively: Hexadecanoyl-[acp] + NADP+ <=> trans-Hexadec-2-enoyl-[acp] + NADPH + H+ (R04970, EC 1.3.1.10, 1.3.1.104). Catalysed by enoyl-[acyl-carrier protein] reductase I: fabI; enoyl-[acyl-carrier protein] reductase III: fabL.

Fatty acid biosynthesis, initiation (module M00082, complete in this genome):
(1) Acetyl-CoA <=> Malonyl-CoA. ATP + Acetyl-CoA + HCO3- <=> ADP + Orthophosphate + Malonyl-CoA (R00742, EC 6.4.1.2). Catalysed by acetyl-CoA carboxylase, biotin carboxylase subunit: LGQ02_05830, accC (LGQ02_07595); acetyl-CoA carboxylase carboxyl transferase subunit alpha: accA (LGQ02_15620); acetyl-CoA carboxylase carboxyl transferase subunit beta: accD (LGQ02_15625); acetyl-CoA carboxylase biotin carboxyl carrier protein: accB (LGQ02_07590).
(2) Malonyl-CoA => Malonyl-[acyl-carrier protein]. Malonyl-CoA + Acyl-carrier protein <=> CoA + Malonyl-[acyl-carrier protein] (R01626, EC 2.3.1.39). Catalysed by [acyl-carrier-protein] S-malonyltransferase: fabD (LGQ02_12970).
(3) From the substrate of step 1: Acetyl-CoA => Acetyl-[acyl-carrier protein]. Reaction R01624.
(4) Acetyl-[acyl-carrier protein] + Malonyl-[acyl-carrier protein] => Acetoacetyl-[acp]. Reaction R04355 (fabF), as in step 1 of module M00083.
- Alternative to steps 3-4: Acetyl-CoA + Malonyl-[acyl-carrier protein] => Acetoacetyl-[acp]. Acetyl-CoA + Malonyl-[acyl-carrier protein] <=> Acetoacetyl-[acp] + CoA + CO2 (R10707, EC 2.3.1.180). Catalysed by 3-oxoacyl-[acyl-carrier-protein] synthase III: LGQ02_14055.

Further reactions:
- Hexadecanoic acid => Palmitoyl-CoA. ATP + Hexadecanoic acid + CoA <=> AMP + Palmitoyl-CoA + Diphosphate (R01280, EC 6.2.1.3). Catalysed by long-chain-fatty-acid---CoA ligase: LGQ02_15275, LGQ02_15280.
- Acyl-[acyl-carrier protein] + Malonyl-[acyl-carrier protein] => 3-Oxoacyl-[acyl-carrier protein]. Acyl-[acyl-carrier protein] + Malonyl-[acyl-carrier protein] <=> 3-Oxoacyl-[acyl-carrier protein] + CO2 + Acyl-carrier protein (R02768, EC 2.3.1.179). Catalysed by 3-oxoacyl-[acyl-carrier-protein] synthase II: fabF.
- 3-Oxoacyl-[acyl-carrier protein] <=> (3R)-3-Hydroxyacyl-[acyl-carrier protein]. (3R)-3-Hydroxyacyl-[acyl-carrier protein] + NADP+ <=> 3-Oxoacyl-[acyl-carrier protein] + NADPH + H+ (R02767, EC 1.1.1.100). Catalysed by 3-oxoacyl-[acyl-carrier protein] reductase: LGQ02_04795, LGQ02_12390, fabG, LGQ02_15695.
- (3R)-3-Hydroxyacyl-[acyl-carrier protein] <=> trans-2,3-Dehydroacyl-[acyl-carrier protein]. (3R)-3-Hydroxyacyl-[acyl-carrier protein] <=> trans-2,3-Dehydroacyl-[acyl-carrier protein] + H2O (R10208, EC 4.2.1.59). Catalysed by 3-hydroxyacyl-[acyl-carrier-protein] dehydratase: fabZ.
- trans-2,3-Dehydroacyl-[acyl-carrier protein] <=> Acyl-[acyl-carrier protein]. Acyl-[acyl-carrier protein] + NAD+ <=> trans-2,3-Dehydroacyl-[acyl-carrier protein] + NADH + H+ (R01403, EC 1.3.1.9). Catalysed by enoyl-[acyl-carrier protein] reductase I: fabI.
- trans-2,3-Dehydroacyl-[acyl-carrier protein] <=> Acyl-[acyl-carrier protein]. Acyl-[acyl-carrier protein] + NADP+ <=> trans-2,3-Dehydroacyl-[acyl-carrier protein] + NADPH + H+ (R01404, EC 1.3.1.10, 1.3.1.104). Catalysed by enoyl-[acyl-carrier protein] reductase I: fabI; enoyl-[acyl-carrier protein] reductase III: fabL.
- Hexadecanoyl-[acp] + Malonyl-[acyl-carrier protein] => 3-Oxostearoyl-[acp]. Hexadecanoyl-[acp] + Malonyl-[acyl-carrier protein] <=> 3-Oxostearoyl-[acp] + Acyl-carrier protein + CO2 (R07762, EC 2.3.1.179). Catalysed by 3-oxoacyl-[acyl-carrier-protein] synthase II: fabF.
- 3-Oxostearoyl-[acp] <=> (3R)-3-Hydroxyoctadecanoyl-[acyl-carrier protein]. 3-Oxostearoyl-[acp] + NADPH + H+ <=> (3R)-3-Hydroxyoctadecanoyl-[acyl-carrier protein] + NADP+ (R07763, EC 1.1.1.100). Catalysed by 3-oxoacyl-[acyl-carrier protein] reductase: LGQ02_04795, LGQ02_12390, fabG, LGQ02_15695.
- (3R)-3-Hydroxyoctadecanoyl-[acyl-carrier protein] <=> (2E)-Octadecenoyl-[acp]. (3R)-3-Hydroxyoctadecanoyl-[acyl-carrier protein] <=> (2E)-Octadecenoyl-[acp] + H2O (R07764, EC 2.3.1.-, 4.2.1.-). Catalysed by 3-hydroxyacyl-[acyl-carrier-protein] dehydratase: fabZ.
- (2E)-Octadecenoyl-[acp] <=> Octadecanoyl-[acyl-carrier protein]. (2E)-Octadecenoyl-[acp] + NADH + H+ <=> Octadecanoyl-[acyl-carrier protein] + NAD+ (R07765, EC 1.3.1.9). Catalysed by enoyl-[acyl-carrier protein] reductase I: fabI.
- Long-chain fatty acid => Long-chain acyl-CoA. ATP + Long-chain fatty acid + CoA <=> AMP + Diphosphate + Long-chain acyl-CoA (R00390, EC 6.2.1.3). Catalysed by long-chain-fatty-acid---CoA ligase: LGQ02_15275, LGQ02_15280.

Modules complete in this genome:
- beta-Oxidation, acyl-CoA synthesis (M00086)
- Fatty acid biosynthesis, initiation (M00082)
- Fatty acid biosynthesis, elongation (M00083)
